# Phytohormone action > signalling peptides > NCRP (non-cysteine-rich-peptide) category > IDL-peptide activity > IDA/IDL-precursor polypeptide

Organism: Malus domestica
Source: MapMan bin assignment (PLAZA 5.0)

Genes assigned to this bin (2):
- MD01G1010200
- MD05G1020400

Identifier: 11.10.1.5.1
Parent bin: Phytohormone action > signalling peptides > NCRP (non-cysteine-rich-peptide) category > IDL-peptide activity
